Fatty acid biosynthesis in Saccharomonospora amisosensis

Class: Lipid metabolism. Proteins placed by automatic annotation (unreviewed entries).

Member: beta-ketoacyl-[acyl-carrier-protein] synthase III (EC 2.3.1.180). Genes: fabH (FHU38_003877, A0A7X5USS6)
  malonyl-[ACP] + acetyl-CoA + H(+) = 3-oxobutanoyl-[ACP] + CO2 + CoA [RHEA:12080]
Member: beta-ketoacyl-[acyl-carrier-protein] synthase III (EC 2.3.1.180); branched-chain beta-ketoacyl-[acyl-carrier-protein] synthase (EC 2.3.1.300). Genes: fabH (FHU38_005016, A0A7X5UV07)
  malonyl-[ACP] + acetyl-CoA + H(+) = 3-oxobutanoyl-[ACP] + CO2 + CoA [RHEA:12080]
  2-methylpropanoyl-CoA + malonyl-[ACP] + H(+) = 4-methyl-3-oxopentanoyl-[ACP] + CO2 + CoA [RHEA:42268]
  3-methylbutanoyl-CoA + malonyl-[ACP] + H(+) = 5-methyl-3-oxohexanoyl-[ACP] + CO2 + CoA [RHEA:42272]
  (2S)-2-methylbutanoyl-CoA + malonyl-[ACP] + H(+) = (4S)-4-methyl-3-oxohexanoyl-[ACP] + CO2 + CoA [RHEA:42276]
Member: beta-ketoacyl-[acyl-carrier-protein] synthase I (EC 2.3.1.41); beta-ketoacyl-[acyl-carrier-protein] synthase II (EC 2.3.1.179). Genes: FHU38_003879 (A0A7X5UST9)
  a fatty acyl-[ACP] + malonyl-[ACP] + H(+) = a 3-oxoacyl-[ACP] + holo-[ACP] + CO2 [RHEA:22836]
  (9Z)-hexadecenoyl-[ACP] + malonyl-[ACP] + H(+) = 3-oxo-(11Z)-octadecenoyl-[ACP] + holo-[ACP] + CO2 [RHEA:55040]
Other members. Genes: FHU38_002242 (A0A7X5UPL7), FHU38_002209 (A0A7X5UPN1), FHU38_002245 (A0A7X5UPP0), acpP (FHU38_003878, A0A7X5USQ7)
